# Redox homeostasis > ascorbate-based redox regulation > ascorbate metabolism > L-galactose biosynthesis pathway > GDP-D-mannose-epimerase (GME)

Organism: Carica papaya
Source: MapMan bin assignment (PLAZA 5.0)

Genes assigned to this bin (1):
- Cpa.g.sc117.87

Identifier: 10.5.6.1.4
Parent bin: Redox homeostasis > ascorbate-based redox regulation > ascorbate metabolism > L-galactose biosynthesis pathway
